Pathway: Viral life cycle - HIV-1 - Oppia nitens
KEGG pathway ont03250
Organism: Oppia nitens (Eukaryotes > Animals > other Arthropods > Chelicerates)
The steps and any description are KEGG's general ones. This genome's genes are matched to them by orthology.
Only part of this genome's gene assignments is listed here.
Class: Genetic Information Processing > Information processing in viruses

Genes:
* Gcn5 (128962048): histone acetyltransferase [K06062; EC 2.3.1.48]
* emb (128952752): exportin-1 [K14290]
